Organism: Rhabdonatronobacter sediminivivens. Proteins placed by automatic annotation (unreviewed entries).

Sub-pathway: 2-hydroxy-3-oxobutyl phosphate from D-ribulose 5-phosphate
Step 1 of 1: 3,4-dihydroxy-2-butanone-4-phosphate synthase (EC 4.1.99.12). Genes: ribB (HUK65_00225, A0A7Z0HWZ9)
  D-ribulose 5-phosphate = (2S)-2-hydroxy-3-oxobutyl phosphate + formate + H(+) [RHEA:18457]

Sub-pathway: 5-amino-6-(D-ribitylamino)uracil from GTP
Step 1 of 4: GTP cyclohydrolase II (EC 3.5.4.25). Genes: ribA (HUK65_05575, A0A7Z0KYF9)
  GTP + 4 H2O = 2,5-diamino-6-hydroxy-4-(5-phosphoribosylamino)-pyrimidine + formate + 2 phosphate + 3 H(+) [RHEA:23704]
Step 2 of 4: diaminohydroxyphosphoribosylaminopyrimidine deaminase (EC 3.5.4.26); 5-amino-6-(5-phosphoribosylamino)uracil reductase (EC 1.1.1.193). Genes: ribD (HUK65_02420, A0A7Z0HWX7)
  2,5-diamino-6-hydroxy-4-(5-phosphoribosylamino)-pyrimidine + H2O + H(+) = 5-amino-6-(5-phospho-D-ribosylamino)uracil + NH4(+) [RHEA:21868]
  5-amino-6-(5-phospho-D-ribitylamino)uracil + NADP(+) = 5-amino-6-(5-phospho-D-ribosylamino)uracil + NADPH + H(+) [RHEA:17845]

Sub-pathway: riboflavin from 2-hydroxy-3-oxobutyl phosphate and 5-amino-6-(D-ribitylamino)uracil
Step 1 of 2: 6,7-dimethyl-8-ribityllumazine synthase (EC 2.5.1.78). Genes: ribH (HUK65_00220, A0A7Z0HVY1)
  (2S)-2-hydroxy-3-oxobutyl phosphate + 5-amino-6-(D-ribitylamino)uracil = 6,7-dimethyl-8-(1-D-ribityl)lumazine + phosphate + 2 H2O + H(+) [RHEA:26152]

Pathway: riboflavin biosynthesis (cofactor biosynthesis) in Rhabdonatronobacter sediminivivens.
